Organism: Dinothrombium tinctorium. Proteins placed by automatic annotation (unreviewed entries).

Member: sulfate adenylyltransferase (EC 2.7.7.4). Genes: B4U79_14996 (A0A3S4RCA9), B4U79_15273 (A0A443RB81)
  sulfate + ATP + H(+) = adenosine 5'-phosphosulfate + diphosphate [RHEA:18133]

Pathway: sulfate assimilation (sulfur metabolism) in Dinothrombium tinctorium.
